Pathway: Mycolic acid biosynthesis - Citrobacter portucalensis
KEGG pathway cpot00074
Organism: Citrobacter portucalensis (Prokaryotes > Bacteria > Enterobacteria > Citrobacter)
Derived from the reference map by orthology, which does not show that the pathway is active here.
Class: Metabolism > Lipid metabolism

Mycolic acids are alpha-alkyl, beta-hydroxy long-chain fatty acids, which are essential components of the cell walls of mycobacteria and related bacteria such as Nocardia and Rhodococcus. The structures of mycolic acids are composed of a meromycolic chain and an alpha-branch. Functional groups and carbon chain lengths vary depending on the genus, species and strain levels of bacteria. Corynebacteria also synthesize mycolic acids, called corynomycolic acids, which are shorter and less modified than mycobacterial mycolic acids. In mycobacteria, the biosynthetic pathway starts with de novo synthesis and elongation of fatty acids by FAS I and FAS II, respectively. FAS II products undergo further elongation, desaturation and modification to produce meromycolic acids, while carboxylation of very-long-chain acyl-CoA further elongated by FAS I yields carboxyacyl-CoA (alpha-branch). Mycolic beta-ketoester formed by condensation of the activated meromycolic chain and the carboxylated acyl chain, upon reduction, leads to the mature mycolate, TMM (trehalose monomycolate). Mycolyltransferase (Ag85) then catalyzes the transfer of a mycolate from TMM to the cell wall arabinogalactan and to other TMMs to form mAGP and TDM (trehalose dimycolate), respectively.

## Reactions
  Malonyl-CoA + Acyl-carrier protein => Malonyl-[acyl-carrier protein]. Malonyl-CoA + Acyl-carrier protein <=> CoA + Malonyl-[acyl-carrier protein] (R01626, EC 2.3.1.39). Catalysed by [acyl-carrier-protein] S-malonyltransferase: fabD (FOB25_02425).
  Apo-[acyl-carrier protein] => Acyl-carrier protein. CoA + Apo-[acyl-carrier protein] <=> Adenosine 3',5'-bisphosphate + Acyl-carrier protein (R01625, EC 2.7.8.7). Catalysed by holo-[acyl-carrier protein] synthase: FOB25_17645; enterobactin synthetase component D / holo-[acyl-carrier protein] synthase: entD (FOB25_04815).
